Organism: Microbacterium saperdae. Proteins placed by automatic annotation (unreviewed entries).

Sub-pathway: D-fructose 6-phosphate from N-acetylneuraminate
Step 5 of 5: glucosamine-6-phosphate deaminase (EC 3.5.99.6). Genes: nagB (FB560_2669, A0A543BQA8)
  alpha-D-glucosamine 6-phosphate + H2O = beta-D-fructose 6-phosphate + NH4(+) [RHEA:12172]

Pathway: N-acetylneuraminate degradation (amino-sugar metabolism) in Microbacterium saperdae.
